Organism: Brassica napus
Source: MapMan bin assignment (PLAZA 5.0)

Subunit alpha (7):
A03p03740, A03p46310, A10p28380, C02p03480, C03p04220, C07p44330, C09p68640

Subunit beta (4):
A07p00310, A09p13930, C07p00650, C09p16710

MapMan bin: Cellular respiration > tricarboxylic acid cycle > succinyl-CoA ligase heterodimer
Identifier: 2.3.5
Parent bin: Cellular respiration > tricarboxylic acid cycle
Child terms with annotated genes: Cellular respiration > tricarboxylic acid cycle > succinyl-CoA ligase heterodimer > subunit alpha (7); Cellular respiration > tricarboxylic acid cycle > succinyl-CoA ligase heterodimer > subunit beta (4)
